MapMan bin: Chromatin organisation > organelle machinery > plastid nucleoid-associated activities > regulatory protein (TCP34)
Species: Eucalyptus grandis
Database: MapMan bin assignment (PLAZA 5.0)
Identifier: 12.6.2.2
Parent bin: Chromatin organisation > organelle machinery > plastid nucleoid-associated activities

Genes assigned to this bin (1):
- LOC104433503 (uncharacterized LOC104433503)
